Organism: Macrococcus epidermidis. Proteins placed by automatic annotation (unreviewed entries).

Sub-pathway: menaquinol from 1,4-dihydroxy-2-naphthoate
Step 1 of 2: 1,4-dihydroxy-2-naphthoate polyprenyltransferase (EC 2.5.1.74). Genes: menA (BHU61_09205, A0A327ZPS1)
  an all-trans-polyprenyl diphosphate + 1,4-dihydroxy-2-naphthoate + H(+) = a 2-demethylmenaquinol + CO2 + diphosphate [RHEA:26478]
Step 2 of 2: demethylmenaquinone methyltransferase (EC 2.1.1.163). Genes: menG (BHU61_04745, A0A327ZY60)
  a 2-demethylmenaquinol + S-adenosyl-L-methionine = a menaquinol + S-adenosyl-L-homocysteine + H(+) [RHEA:42640]

Not placed at a step:
Member: o-succinylbenzoate--CoA ligase (EC 6.2.1.26). Genes: menE (BHU61_09235, A0A327ZQ10)
  2-succinylbenzoate + ATP + CoA = 2-succinylbenzoyl-CoA + AMP + diphosphate [RHEA:17009]
Member: 2-succinyl-5-enolpyruvyl-6-hydroxy-3-cyclohexene-1-carboxylic-acid synthase (EC 2.2.1.9). Genes: menD (BHU61_09215, A0A327ZQ72)
  isochorismate + 2-oxoglutarate + H(+) = 5-enolpyruvoyl-6-hydroxy-2-succinyl-cyclohex-3-ene-1-carboxylate + CO2 [RHEA:25593]
Member: 2-succinyl-6-hydroxy-2,4-cyclohexadiene-1-carboxylate synthase (EC 4.2.99.20). Genes: menH (BHU61_09220, A0A327ZQ88)
  5-enolpyruvoyl-6-hydroxy-2-succinyl-cyclohex-3-ene-1-carboxylate = (1R,6R)-6-hydroxy-2-succinyl-cyclohexa-2,4-diene-1-carboxylate + pyruvate [RHEA:25597]
Member: 1,4-dihydroxy-2-naphthoyl-CoA synthase (EC 4.1.3.36). Genes: menB (BHU61_09225, A0A327ZQ28)
  2-succinylbenzoyl-CoA + H(+) = 1,4-dihydroxy-2-naphthoyl-CoA + H2O [RHEA:26562]

Pathway: menaquinone biosynthesis (quinol/quinone metabolism) in Macrococcus epidermidis.
